Paraburkholderia_fungorum_MAG_01_testmultiplegenomes (TheMEMOLab/SalmonMicrobialGenomeAtlas_SMGA): Cholesterol metabolism
Organism: Paraburkholderia fungorum
7 reactions and 1 gene.

1. Dimethylallyltranstransferase, EC 2.5.1.1
   Dimethylallyl diphosphate + Isopentenyl diphosphate → Geranyl diphosphate + Diphosphate  (cytosol)

2. Geranyltranstransferase, EC 2.5.1.10
   Geranyl diphosphate + Isopentenyl diphosphate → Farnesyl diphosphate + Diphosphate  (cytosol)
   Genes: Paraburkholderia_fungorum_MAG_01__testmultiplegenomes.RAST.CDS.1878

3. Hydroxymethylglutaryl Coenzyme A Synthase (Ir)
   Acetoacetyl-CoA + Acetyl-CoA + H2O → CoA + H+ + Hydroxymethylglutaryl-CoA  (cytosol)

4. (R)-Mevalonate:NADP+ Oxidoreductase (Coa Acylating)
   CoA + (R)-mevalonate + 2 NADP+ ⇌ 2 H+ + Hydroxymethylglutaryl-CoA + 2 NADPH  (cytosol)

5. (S)-2,3-epoxysqualene synthase
   lanosterol → (S)-2,3-epoxysqualene  (cytosol)

6. Squalene epoxidase, endoplasmic reticular (nad[c]), reversed
   (S)-2,3-epoxysqualene + H2O + NAD+ → H+ + NADH + O2 + squalene  (cytosol)

7. Farnesyl diphosphate synthase
   NADP+ + 2 Diphosphate + squalene → 2 Farnesyl diphosphate + H+ + NADPH  (cytosol)